Organism: Malus domestica
Source: MapMan bin assignment (PLAZA 5.0)

Genes assigned to this bin (2):
- MD02G1217700
- MD07G1100000

MapMan bin: Protein biosynthesis > organelle machinery > mitochondrial ribosome > small ribosomal subunit proteome > component mtRPS19
Identifier: 17.7.1.2.17
Parent bin: Protein biosynthesis > organelle machinery > mitochondrial ribosome > small ribosomal subunit proteome
